Photobacterium_phosphoreum_S20_bc16__testmultiplegenomes.RAST.fbamodel (TheMEMOLab/SalmonMicrobialGenomeAtlas_SMGA): superpathway of chorismate metabolism
Organism: Photobacterium phosphoreum
5 reactions and 4 genes.
The model file names no subsystems; reactions are grouped by the subsystem or pathway that their identifiers have in BiGG, VMH, KEGG or MetaCyc, so a group may be only a fragment of its pathway.

1. 1,4-dihydroxy-2-naphthoate octaprenyltransferase, EC 2.5.1.74
   1-4-Dihydroxy-2-naphthoate + Farnesylfarnesylgeraniol => CO2 + PPi + 2-Demethylmenaquinol 8  (cytosol_0)
   Genes: Photobacterium_phosphoreum_S20_bc16__testmultiplegenomes.RAST.CDS.1980

2. S-adenosylmethione:2-demthylmenaquinole methyltransferase (menaquinone 8), EC 2.1.1.163
   S-Adenosyl-L-methionine + 2-Demethylmenaquinol 8 <=> S-Adenosyl-homocysteine + H+ + Menaquinol 8  (cytosol_0)
   Genes: Photobacterium_phosphoreum_S20_bc16__testmultiplegenomes.RAST.CDS.1715

3. 5 demethylubiquinone 8 methyltransferase, EC 2.1.1.64
   S-Adenosyl-L-methionine + 2-Octaprenyl-3-methyl-5-hydroxy-6-methoxy-1,4-benzoquinol <=> S-Adenosyl-homocysteine + H+ + Ubiquinol-8  (cytosol_0)
   Genes: Photobacterium_phosphoreum_S20_bc16__testmultiplegenomes.RAST.CDS.752

4. 2-Octaprenyl-6-methoxy-benzoquinol methylase, EC 2.1.1.201
   S-Adenosyl-L-methionine + 2-Octaprenyl-6-methoxy-1,4-benzoquinol <=> S-Adenosyl-homocysteine + H+ + 2-Octaprenyl3-methyl-6-methoxy- 1,4-benzoquinol  (cytosol_0)
   Genes: Photobacterium_phosphoreum_S20_bc16__testmultiplegenomes.RAST.CDS.1715

5. GTP 7,8-8,9-dihydrolase, EC 3.5.4.16
   H2O + GTP => Formate + H+ + 7,8-Dihydroneopterin 3'-triphosphate  (cytosol_0)
   Genes: Photobacterium_phosphoreum_S20_bc16__testmultiplegenomes.RAST.CDS.412